Transport in unclassified Muribaculaceae (metagenomic species pangenome msp_0880)
Subsystem of Gut microbiome atlas model msp_0880, a genome-scale metabolic model of unclassified Muribaculaceae (metagenomic species pangenome msp_0880). It holds 149 reactions.
The model file names no subsystems; reactions are grouped by the subsystem or pathway that their identifiers have in BiGG, VMH, KEGG or MetaCyc, so a group may be only a fragment of its pathway.

1. t_Cl
   Cl- [boundary] <-> Cl- [cytosol]

2. t_Sulfate
   Sulfate [boundary] <-> Sulfate [cytosol]

3. t_Cu2+
   Cu2+ [boundary] <-> Cu2+ [cytosol]

4. t_Mg
   Mg [boundary] <-> Mg [cytosol]

5. t_Ca2+
   Ca2+ [boundary] <-> Ca2+ [cytosol]

6. t_NH3
   NH3 [boundary] <-> NH3 [cytosol]

7. t_H2O
   H2O [boundary] <-> H2O [cytosol]

8. t_Biomass
   Biomass [boundary] <-> Biomass [cytosol]

9. t_Butyrate
   Butyrate [boundary] <-> Butyrate [cytosol]

10. t_D-Lactate
   D-Lactate [boundary] <-> D-Lactate [cytosol]

11. t_Formate
   Formate [boundary] <-> Formate [cytosol]

12. t_Nitrite
   Nitrite [boundary] <-> Nitrite [cytosol]

13. t_Phosphate
   Phosphate [boundary] <-> Phosphate [cytosol]

14. t_Propionate
   Propionate [boundary] <-> Propionate [cytosol]

15. t_O2
   O2 [boundary] <-> O2 [cytosol]

16. t_D-Glucose
   D-Glucose [boundary] <-> D-Glucose [cytosol]

17. t_CO2
   CO2 [boundary] <-> CO2 [cytosol]

18. t_Acetate
   Acetate [boundary] <-> Acetate [cytosol]

19. t_Succinate
   Succinate [boundary] <-> Succinate [cytosol]

20. t_H2S
   H2S [boundary] <-> H2S [cytosol]

21. t_Fe2
   Fe2+ [boundary] <-> Fe2+ [cytosol]

22. t_fe3
   fe3 [boundary] <-> fe3 [cytosol]

23. t_Acetaldehyde
   Acetaldehyde [boundary] <-> Acetaldehyde [cytosol]

24. t_Adenosine
   Adenosine [boundary] <-> Adenosine [cytosol]

25. t_AMP
   AMP [boundary] <-> AMP [cytosol]

26. t_Amylotriose
   Amylotriose [boundary] <-> Amylotriose [cytosol]

27. t_BIOT
   BIOT [boundary] <-> BIOT [cytosol]

28. t_Choline
   Choline [boundary] <-> Choline [cytosol]

29. t_Cytidine
   Cytidine [boundary] <-> Cytidine [cytosol]

30. t_Cytosine
   Cytosine [boundary] <-> Cytosine [cytosol]

31. t_DAlanine
   D-Alanine [boundary] <-> D-Alanine [cytosol]

32. t_Deoxyadenosine
   Deoxyadenosine [boundary] <-> Deoxyadenosine [cytosol]

33. t_Deoxycytidine
   Deoxycytidine [boundary] <-> Deoxycytidine [cytosol]

34. t_Deoxyguanosine
   Deoxyguanosine [boundary] <-> Deoxyguanosine [cytosol]

35. t_Deoxyinosine
   Deoxyinosine [boundary] <-> Deoxyinosine [cytosol]

36. t_Deoxyuridine
   Deoxyuridine [boundary] <-> Deoxyuridine [cytosol]

37. t_DRibose
   D-Ribose [boundary] <-> D-Ribose [cytosol]

38. t_DSerine
   D-Serine [boundary] <-> D-Serine [cytosol]

39. t_GLUM
   GLUM [boundary] <-> GLUM [cytosol]

40. t_Glycerol
   Glycerol [boundary] <-> Glycerol [cytosol]

41. t_GSH
   GSH [boundary] <-> GSH [cytosol]

42. t_Guanine
   Guanine [boundary] <-> Guanine [cytosol]

43. t_Heme
   Heme [boundary] <-> Heme [cytosol]

44. t_Homocysteine
   Homocysteine [boundary] <-> Homocysteine [cytosol]

45. t_HYXN
   HYXN [boundary] <-> HYXN [cytosol]

46. t_Inosine
   Inosine [boundary] <-> Inosine [cytosol]

47. t_LACT
   LACT [boundary] <-> LACT [cytosol]

48. t_LAlanine
   L-Alanine [boundary] <-> L-Alanine [cytosol]

49. t_LArabinose
   L-Arabinose [boundary] <-> L-Arabinose [cytosol]

50. t_LArginine
   L-Arginine [boundary] <-> L-Arginine [cytosol]

51. t_LAsparagine
   L-Asparagine [boundary] <-> L-Asparagine [cytosol]

52. t_LAspartate
   L-Aspartate [boundary] <-> L-Aspartate [cytosol]

53. t_LCysteine
   L-Cysteine [boundary] <-> L-Cysteine [cytosol]

54. t_LGlutamate
   L-Glutamate [boundary] <-> L-Glutamate [cytosol]

55. t_LGlutamine
   L-Glutamine [boundary] <-> L-Glutamine [cytosol]

56. t_LHistidine
   L-Histidine [boundary] <-> L-Histidine [cytosol]

57. t_LInositol
   L-Inositol [boundary] <-> L-Inositol [cytosol]

58. t_LIsoleucine
   L-Isoleucine [boundary] <-> L-Isoleucine [cytosol]

59. t_LLeucine
   L-Leucine [boundary] <-> L-Leucine [cytosol]

60. t_LLysine
   L-Lysine [boundary] <-> L-Lysine [cytosol]

61. t_LMethionine
   L-Methionine [boundary] <-> L-Methionine [cytosol]

62. t_LPhenylalanine
   L-Phenylalanine [boundary] <-> L-Phenylalanine [cytosol]

63. t_LThreonine
   L-Threonine [boundary] <-> L-Threonine [cytosol]

64. t_LTryptophan
   L-Tryptophan [boundary] <-> L-Tryptophan [cytosol]

65. t_LTyrosine
   L-Tyrosine [boundary] <-> L-Tyrosine [cytosol]

66. t_LValine
   L-Valine [boundary] <-> L-Valine [cytosol]

67. t_Maltose
   Maltose [boundary] <-> Maltose [cytosol]

68. t_Niacin
   Niacin [boundary] <-> Niacin [cytosol]

69. t_PPi
   PPi [boundary] <-> PPi [cytosol]

70. t_Pyridoxol
   Pyridoxol [boundary] <-> Pyridoxol [cytosol]

71. t_XAN
   XAN [boundary] <-> XAN [cytosol]

72. t_5Deoxyadenosine
   5'-Deoxyadenosine [boundary] <-> 5'-Deoxyadenosine [cytosol]

73. t_Acetoacetate
   Acetoacetate [boundary] <-> Acetoacetate [cytosol]

74. t_Calomide
   Calomide [boundary] <-> Calomide [cytosol]

75. t_Cbl
   Cbl [boundary] <-> Cbl [cytosol]

76. t_Citrate
   Citrate [boundary] <-> Citrate [cytosol]

77. t_CysGly
   Cys-Gly [boundary] <-> Cys-Gly [cytosol]

78. t_Dulcose
   Dulcose [boundary] <-> Dulcose [cytosol]

79. t_Glycine
   Glycine [boundary] <-> Glycine [cytosol]

80. t_Glycolaldehyde
   Glycolaldehyde [boundary] <-> Glycolaldehyde [cytosol]

81. t_LProline
   L-Proline [boundary] <-> L-Proline [cytosol]

82. t_Maltohexaose
   Maltohexaose [boundary] <-> Maltohexaose [cytosol]

83. t_Methanol
   Methanol [boundary] <-> Methanol [cytosol]

84. t_NAcetylDglucosamine
   N-Acetyl-D-glucosamine [boundary] <-> N-Acetyl-D-glucosamine [cytosol]

85. t_Putrescine
   Putrescine [boundary] <-> Putrescine [cytosol]

86. t_Pyridoxal
   Pyridoxal [boundary] <-> Pyridoxal [cytosol]

87. t_Riboflavin
   Riboflavin [boundary] <-> Riboflavin [cytosol]

88. t_Sorbitol
   Sorbitol [boundary] <-> Sorbitol [cytosol]

89. t_Spermidine
   Spermidine [boundary] <-> Spermidine [cytosol]

90. t_Sucrose
   Sucrose [boundary] <-> Sucrose [cytosol]

91. t_Taurine
   Taurine [boundary] <-> Taurine [cytosol]

92. t_Thiamin
   Thiamin [boundary] <-> Thiamin [cytosol]

93. t_Thyminose
   Thyminose [boundary] <-> Thyminose [cytosol]

94. t_Uracil
   Uracil [boundary] <-> Uracil [cytosol]

95. t_Uridine
   Uridine [boundary] <-> Uridine [cytosol]

96. t_Mn2+
   Mn2+ [boundary] <-> Mn2+ [cytosol]

97. t_Fumarate
   Fumarate [boundary] <-> Fumarate [cytosol]

98. t_Adenine
   Adenine [boundary] <-> Adenine [cytosol]

99. t_Nicotinamide
   Nicotinamide [boundary] <-> Nicotinamide [cytosol]

100. t_4-Hydroxybenzoate
   4-Hydroxybenzoate [boundary] <-> 4-Hydroxybenzoate [cytosol]

101. t_Co2+
   Co2+ [boundary] <-> Co2+ [cytosol]

102. t_D-Glutamate
   D-Glutamate [boundary] <-> D-Glutamate [cytosol]

103. t_Chorismate
   Chorismate [boundary] <-> Chorismate [cytosol]

104. t_Folate
   Folate [boundary] <-> Folate [cytosol]

105. t_N-Acetyl-D-mannosamine
   N-Acetyl-D-mannosamine [boundary] <-> N-Acetyl-D-mannosamine [cytosol]

106. t_Siroheme
   Siroheme [boundary] <-> Siroheme [cytosol]

107. t_Menaquinone 7
   Menaquinone 7 [boundary] <-> Menaquinone 7 [cytosol]

108. NADH dehydrogenase (menaquinone-7 & 4 protons), EC 1.6.5.3
   NADH [cytosol] + 5 H+ [cytosol] + Menaquinone 7 [cytosol] -> NAD [cytosol] + mql7 [cytosol] + 4 H+ [extracellularC]

109. NADH dehydrogenase (Menaquinone 7 & 2 protons)
   NADH [cytosol] + 3 H+ [cytosol] + Menaquinone 7 [cytosol] -> NAD [cytosol] + mql7 [cytosol] + 2 H+ [extracellularC]

110. t_2-Demethylmenaquinone 8
   2-Demethylmenaquinone 8 [boundary] <-> 2-Demethylmenaquinone 8 [cytosol]

111. NADH dehydrogenase (demethylmenaquinone-8 & 3 protons) (periplasm), EC 1.6.5.3
   NADH [cytosol] + 2-Demethylmenaquinone 8 [cytosol] + H+ [extracellularC] -> NAD [cytosol] + 2-Demethylmenaquinol 8 [cytosol]

112. NADH dehydrogenase (demethylmenaquinone-8 & 2.8 protons), EC 1.6.5.3
   NADH [cytosol] + 3.8 H+ [cytosol] + 2-Demethylmenaquinone 8 [cytosol] -> NAD [cytosol] + 2-Demethylmenaquinol 8 [cytosol] + 2.8 H+ [extracellularC]

113. t_Menaquinone 8
   Menaquinone 8 [boundary] <-> Menaquinone 8 [cytosol]

114. NADH dehydrogenase (menaquinone-8 & 3 protons) (periplasm), EC 1.6.5.3
   NADH [cytosol] + 4 H+ [cytosol] + Menaquinone 8 [cytosol] -> NAD [cytosol] + Menaquinol 8 [cytosol] + 3 H+ [extracellularC]

115. NADH dehydrogenase (menaquinone-8 & 2 protons), EC 1.6.5.3
   NADH [cytosol] + 3 H+ [cytosol] + Menaquinone 8 [cytosol] -> NAD [cytosol] + Menaquinol 8 [cytosol] + 2 H+ [extracellularC]

116. t_Ubiquinone-8
   Ubiquinone-8 [boundary] <-> Ubiquinone-8 [cytosol]

117. t_2-Oxobutyrate
   2-Oxobutyrate [boundary] <-> 2-Oxobutyrate [cytosol]

118. t_3MOP
   3MOP [boundary] <-> 3MOP [cytosol]

119. t_ABEE
   ABEE [boundary] <-> ABEE [cytosol]

120. t_Neu5Ac
   Neu5Ac [boundary] <-> Neu5Ac [cytosol]

121. t_Glycerol-3-phosphate
   Glycerol-3-phosphate [boundary] <-> Glycerol-3-phosphate [cytosol]

122. t_H+
   H+ [boundary] <-> H+ [cytosol]

123. t_indol
   indol [boundary] <-> indol [cytosol]

124. t_Nicotinamide ribonucleotide
   Nicotinamide ribonucleotide [boundary] <-> Nicotinamide ribonucleotide [cytosol]

125. t_PAN
   PAN [boundary] <-> PAN [cytosol]

126. t_Pyridoxal phosphate
   Pyridoxal phosphate [boundary] <-> Pyridoxal phosphate [cytosol]

127. t_Zn2+
   Zn2+ [boundary] <-> Zn2+ [cytosol]

128. t_1,2-Diacyl-sn-glycerol dioctadecanoyl
   1,2-Diacyl-sn-glycerol dioctadecanoyl [boundary] <-> 1,2-Diacyl-sn-glycerol dioctadecanoyl [cytosol]

129. t_meso-2,6-Diaminopimelate
   meso-2,6-Diaminopimelate [boundary] <-> meso-2,6-Diaminopimelate [cytosol]

130. t_L-Serine
   L-Serine [boundary] <-> L-Serine [cytosol]

131. t_D-Fructose
   D-Fructose [boundary] <-> D-Fructose [cytosol]

132. t_D-Mannose
   D-Mannose [boundary] <-> D-Mannose [cytosol]

133. t_L-Rhamnose
   L-Rhamnose [boundary] <-> L-Rhamnose [cytosol]

134. t_beta D-Galactose
   beta D-Galactose [boundary] <-> beta D-Galactose [cytosol]

135. t_L-Fucose
   L-Fucose [boundary] <-> L-Fucose [cytosol]

136. t_Arabinan
   Arabinan [boundary] <-> Arabinan [cytosol]

137. t_Starch
   Starch [boundary] <-> Starch [cytosol]

138. t_octanoate
   octanoate [boundary] <-> octanoate [cytosol]

139. t_Melibiose
   Melibiose [boundary] <-> Melibiose [cytosol]

140. t_Amylose
   Amylose [boundary] <-> Amylose [cytosol]

141. t_Raffinose_Melitose
   Melitose [boundary] <-> Melitose [cytosol]

142. t_Isovaleric_acid
   Isovaleric acid [boundary] <-> Isovaleric acid [cytosol]

143. t_H2O2
   H2O2 [boundary] <-> H2O2 [cytosol]

144. NADH dehydrogenase (ubiquinone-8 & 3 protons) (periplasm), EC 1.6.5.3
   NADH [cytosol] + 4 H+ [cytosol] + Ubiquinone-8 [cytosol] -> NAD [cytosol] + Ubiquinol-8 [cytosol] + 3 H+ [extracellularC]

145. NADH:ubiquinone oxidoreductase, EC 1.6.5.3, 1.6.99.3
   QH2 [cytosol] -> Q [cytosol] + 2 H+ [extracellularC]

146. NADH dehydrogenase (ubiquinone-8 & 4 protons), EC 1.6.5.3
   NADH [cytosol] + 5 H+ [cytosol] + Ubiquinone-8 [cytosol] -> NAD [cytosol] + Ubiquinol-8 [cytosol] + 4 H+ [extracellularC]

147. NADH dehydrogenase (methylmenaquinone-7 & 4 protons), EC 1.6.5.3
   NADH [cytosol] + 5 H+ [cytosol] + methylmenaquinone 7 [cytosol] -> NAD [cytosol] + methymenaquinol 7 [cytosol] + 4 H+ [extracellularC]

148. NADH dehydrogenase (ubiquinone-8 & 3.5 protons), EC 1.6.5.3
   NADH [cytosol] + 4.5 H+ [cytosol] + Ubiquinone-8 [cytosol] -> NAD [cytosol] + Ubiquinol-8 [cytosol] + 3.5 H+ [extracellularC]

149. t_Sulfite
   Sulfite [boundary] <-> Sulfite [cytosol]